MapMan bin: Cell cycle organisation > DNA replication > elongation > DNA polymerase alpha complex > primase component POLA4
Species: Hordeum vulgare
Database: MapMan bin assignment (PLAZA 5.0)
Identifier: 13.2.3.1.4
Parent bin: Cell cycle organisation > DNA replication > elongation > DNA polymerase alpha complex

Genes assigned to this bin (2):
- Horvu_MOREX_1H01G375500
- Horvu_MOREX_6H01G144100
